1-deoxy-D-xylulose 5-phosphate biosynthesis in Siphonobacter aquaeclarae

Class: Metabolic intermediate biosynthesis. Proteins placed by automatic annotation (unreviewed entries).

Sub-pathway: 1-deoxy-D-xylulose 5-phosphate from D-glyceraldehyde 3-phosphate and pyruvate
Step 1 of 1: 1-deoxy-D-xylulose-5-phosphate synthase (EC 2.2.1.7). Genes: dxs (SAMN04488090_1533, A0A1G9MD91)
  D-glyceraldehyde 3-phosphate + pyruvate + H(+) = 1-deoxy-D-xylulose 5-phosphate + CO2 [RHEA:12605]
